Guanine degradation in Ketobacter alkanivorans

Class: Purine metabolism. Proteins placed by automatic annotation (unreviewed entries).

Sub-pathway: xanthine from guanine
Step 1 of 1: guanine deaminase (EC 3.5.4.3). Genes: guaD (Kalk_05930, A0A2K9LIC3)
  guanine + H2O + H(+) = xanthine + NH4(+) [RHEA:14665]
